# Photosynthesis > photophosphorylation > linear electron flow > ferredoxin-NADP reductase (FNR) activity > regulatory protein (LIR1) of FNR activity

Organism: Lotus japonicus
Source: MapMan bin assignment (MapMan store resource 543)

Genes assigned to this bin (1):
- lotjagi3g1v0038700

Identifier: 1.1.5.2.3
Parent bin: Photosynthesis > photophosphorylation > linear electron flow > ferredoxin-NADP reductase (FNR) activity
